Isopentenyl diphosphate biosynthesis via mevalonate pathway in Aspergillus mulundensis

Class: Isoprenoid biosynthesis. Proteins placed by automatic annotation (unreviewed entries).

Sub-pathway: isopentenyl diphosphate from (R)-mevalonate
Step 1 of 3: mevalonate kinase (EC 2.7.1.36). Genes: DSM5745_01167 (A0A3D8T5K9)
  (R)-mevalonate + ATP = (R)-5-phosphomevalonate + ADP + H(+) [RHEA:17065]
Step 2 of 3: phosphomevalonate kinase (EC 2.7.4.2). Genes: DSM5745_05668 (A0A3D8RXT3)
  (R)-5-phosphomevalonate + ATP = (R)-5-diphosphomevalonate + ADP [RHEA:16341]
Step 3 of 3: diphosphomevalonate decarboxylase (EC 4.1.1.33). Genes: DSM5745_11529 (A0A3D8Q5N4)
  (R)-5-diphosphomevalonate + ATP = isopentenyl diphosphate + ADP + CO2 + phosphate [RHEA:23732]

Not placed at a step:
Other members. Genes: DSM5745_09551 (A0A3D8QVL2)
